L-isoleucine biosynthesis in Algoriphagus lacus

Class: Amino-acid biosynthesis. Proteins placed by automatic annotation (unreviewed entries).

Sub-pathway: L-isoleucine from 2-oxobutanoate
Step 1 of 4: acetolactate synthase (EC 2.2.1.6). Genes: ilvB (D0X99_08755, A0A418PTL7), ilvN (D0X99_08760, A0A418PTP0)
  2 pyruvate + H(+) = (2S)-2-acetolactate + CO2 [RHEA:25249]
Step 3 of 4: dihydroxy-acid dehydratase (EC 4.2.1.9). Genes: ilvD (D0X99_08750, A0A418PTP7)
  (2R)-2,3-dihydroxy-3-methylbutanoate = 3-methyl-2-oxobutanoate + H2O [RHEA:24809]
  (2R,3R)-2,3-dihydroxy-3-methylpentanoate = (S)-3-methyl-2-oxopentanoate + H2O [RHEA:27694]
Step 4 of 4: branched-chain-amino-acid transaminase (EC 2.6.1.42). Genes: D0X99_18155 (A0A418PMK6)
  L-isoleucine + 2-oxoglutarate = (S)-3-methyl-2-oxopentanoate + L-glutamate [RHEA:24801]
  L-leucine + 2-oxoglutarate = 4-methyl-2-oxopentanoate + L-glutamate [RHEA:18321]
  L-valine + 2-oxoglutarate = 3-methyl-2-oxobutanoate + L-glutamate [RHEA:24813]

Not placed at a step:
Other members. Genes: ilvC (D0X99_08765, A0A418PTN1)
